ONIVA10G01080 targets (part 6 of 6)
Oryza nivara, PlantRegMap

Method: promoter scan with the factor's binding motif, no further support

Genes with the motif in their promoter, continued:
ONIVA12G04540, ONIVA10G12160, ONIVA03G11040, ONIVA04G25450, ONIVA03G24920, ONIVA05G28620, ONIVA11G14770, ONIVA06G30540, ONIVA06G01480, ONIVA01G25810, ONIVA08G13130, ONIVA08G14730, ONIVA06G05550, ONIVA01G06690, ONIVA06G05400, ONIVA08G03470, ONIVA03G23430, ONIVA12G08160, ONIVA06G06910, ONIVA01G05520, ONIVA07G23010, ONIVA06G21600, ONIVA12G11970, ONIVA12G04960, ONIVA12G14210,
ONIVA06G30600, ONIVA04G15800, ONIVA07G23550, ONIVA01G13480, ONIVA04G24050, ONIVA06G08900, ONIVA04G00130, ONIVA04G27580, ONIVA11G21650, ONIVA09G09690, ONIVA03G07380, ONIVA08G14970, ONIVA01G28700, ONIVA01G32680, ONIVA10G12400, ONIVA01G04390, ONIVA01G08890, EPlONIG00000000862, ONIVA08G04390, ONIVA05G01140, ONIVA12G02820, ONIVA08G11090, ONIVA09G04740, ONIVA01G45330, ONIVA10G10370,
ONIVA02G06740, ONIVA10G09520, ONIVA09G14130, EPlONIG00000001548, ONIVA06G06440, ONIVA03G01210, ONIVA02G05590, ONIVA04G13130, EPlONIG00000000927, ONIVA12G14920, ONIVA05G10960, ONIVA05G27990, ONIVA02G26790, ONIVA03G04870, ONIVA06G21300, ONIVA03G30320, ONIVA07G20060, ONIVA08G17280, ONIVA10G09500, ONIVA10G12260, ONIVA02G05510, ONIVA06G13690, ONIVA05G26100, ONIVA03G38560, ONIVA11G12280,
ONIVA01G03590, ONIVA01G16040, ONIVA09G11920, ONIVA07G01930, ONIVA01G37720, ONIVA04G17710, ONIVA02G00940, ONIVA08G22500, ONIVA09G17320, ONIVA10G15940, ONIVA06G20780, ONIVA11G21180, ONIVA12G10970, ONIVA10G08870, EPlONIG00000001918, ONIVA12G11580, ONIVA06G12030, ONIVA09G16500, ONIVA03G07970, ONIVA10G22000, ONIVA01G45790, ONIVA03G06830, ONIVA06G25400, ONIVA05G28980, ONIVA02G15630,
ONIVA03G35270, ONIVA06G00040, ONIVA01G38090, ONIVA07G14810, ONIVA03G01470, ONIVA03G03960, ONIVA01G23340, ONIVA01G19840, EPlONIG00000001824, ONIVA05G03010, ONIVA05G02160, ONIVA10G14670, ONIVA11G14280, ONIVA05G07800, ONIVA01G12570, ONIVA09G14210, ONIVA06G09960, ONIVA12G04750, ONIVA05G27580, ONIVA03G41330, ONIVA02G14320, ONIVA10G22130, ONIVA05G09360, ONIVA05G01730, ONIVA05G04580,
ONIVA01G30980, ONIVA06G27180, ONIVA02G07370, ONIVA06G28020, ONIVA06G08130, ONIVA06G24420, ONIVA03G08470, ONIVA07G25870, ONIVA03G00500, ONIVA10G13140, ONIVA06G28400, ONIVA02G07110, ONIVA12G11220, ONIVA06G15120, ONIVA09G17040, ONIVA02G25650, ONIVA05G04150, ONIVA08G17690, ONIVA02G41270, ONIVA02G05950, ONIVA11G15560, ONIVA06G21140, ONIVA03G22590, ONIVA06G16880, ONIVA02G00430,
ONIVA03G14750, ONIVA07G08870, ONIVA04G05480, ONIVA04G29620, ONIVA06G13510, ONIVA03G00330, ONIVA03G21960, ONIVA02G22220, ONIVA07G13740, ONIVA10G17210, ONIVA06G10740, ONIVA03G12730, ONIVA11G14950, ONIVA12G06440, ONIVA04G04710, EPlONIG00000001580, ONIVA03G12170, ONIVA03G08130, ONIVA09G16270, ONIVA11G03340, ONIVA06G18700, ONIVA03G28490, ONIVA04G08480, ONIVA06G25500, ONIVA03G20350,
ONIVA02G30530, ONIVA05G00240, ONIVA09G08020, ONIVA09G09580, ONIVA09G16470, ONIVA08G19730, ONIVA10G08240, ONIVA08G09390, EPlONIG00000000178, ONIVA07G03280, ONIVA04G23420, ONIVA02G41100, ONIVA11G07870, ONIVA01G46380, ONIVA03G16430, ONIVA05G09110, ONIVA03G41350, ONIVA05G07410, ONIVA07G01310, ONIVA05G11810, ONIVA05G11490, ONIVA09G02250, ONIVA01G51150, ONIVA11G14180, ONIVA02G38530,
ONIVA08G14100, ONIVA01G51620, ONIVA02G22230, ONIVA02G17360, ONIVA03G26730, ONIVA02G23570, ONIVA05G12070, ONIVA06G20070, ONIVA04G22690, ONIVA03G41150, ONIVA11G10550, ONIVA09G02710, ONIVA03G41900, ONIVA01G51890, ONIVA01G22100, EPlONIG00000001826, ONIVA02G13500, ONIVA10G06540, ONIVA07G02380, ONIVA12G05080, ONIVA01G06740, ONIVA03G06190, ONIVA06G00930, ONIVA01G10620, ONIVA09G01890,
ONIVA10G01580, ONIVA01G16440, ONIVA01G08900, ONIVA01G32780, ONIVA06G13400, ONIVA10G08650, ONIVA12G17020, ONIVA01G13710, ONIVA05G02040, ONIVA04G01060, ONIVA06G09320, ONIVA10G06850, ONIVA03G11750, ONIVA06G25390, ONIVA02G25310, ONIVA12G08630, ONIVA02G30810, ONIVA02G05390, ONIVA08G23640, ONIVA07G17500, ONIVA06G16440, ONIVA03G07330, ONIVA07G13730, ONIVA10G07600, ONIVA02G13960,
ONIVA03G16000, ONIVA04G27930, ONIVA04G20750, ONIVA03G07730, ONIVA06G17960, ONIVA01G07050, ONIVA06G02360, ONIVA11G15640, ONIVA10G05100, ONIVA03G27980, ONIVA10G04000, ONIVA06G17330, ONIVA01G50630, ONIVA01G44640, ONIVA06G21150, ONIVA02G36890, ONIVA02G25440, ONIVA04G17830, ONIVA02G26350, ONIVA06G03840, ONIVA02G28580, ONIVA04G08550, ONIVA03G21170, ONIVA11G08190, ONIVA03G32960,
ONIVA03G31310, ONIVA09G04190, ONIVA03G04110, ONIVA07G03580, ONIVA01G28920, ONIVA11G19810, ONIVA11G20780, ONIVA05G08860, ONIVA01G18650, ONIVA01G43070, ONIVA07G25770, ONIVA04G15260, ONIVA08G02580, ONIVA12G07310, ONIVA05G21380, ONIVA07G03500, ONIVA08G18720, ONIVA10G03910, EPlONIG00000000843, ONIVA09G01100, ONIVA12G01820, ONIVA11G11800, ONIVA01G25540, ONIVA08G05760, ONIVA07G03090,
ONIVA08G04690, ONIVA07G18840, ONIVA05G01840, ONIVA01G39530, ONIVA07G02290, ONIVA04G27600, ONIVA07G07560, ONIVA01G03400, ONIVA07G16910, ONIVA12G10390, ONIVA06G12980, ONIVA09G19940, ONIVA03G28030, ONIVA02G40110, ONIVA06G08850, ONIVA05G08770, ONIVA02G08250, ONIVA01G07110, ONIVA12G09540, ONIVA09G15360, ONIVA10G03120, ONIVA07G14370, ONIVA03G36270, ONIVA12G07270, ONIVA01G04400,
ONIVA05G19220, ONIVA03G35890, ONIVA02G00120, ONIVA06G11020, ONIVA01G50900, ONIVA08G10080, ONIVA10G09200, ONIVA07G20070, ONIVA09G17620, ONIVA05G18820, EPlONIG00000001372, ONIVA10G12200, ONIVA06G31190, ONIVA12G03130, ONIVA07G07370, ONIVA04G23540, ONIVA08G07650, ONIVA01G12430, ONIVA03G30970, ONIVA04G07910, ONIVA04G25250, ONIVA06G09520, ONIVA01G06100, ONIVA01G01550, ONIVA08G22540,
ONIVA11G03790, ONIVA08G23890, ONIVA03G28270, ONIVA07G16780, ONIVA04G27030, ONIVA01G42620, ONIVA02G37390, ONIVA02G32540, ONIVA07G19540, ONIVA06G25220, ONIVA07G11880, ONIVA08G02250, ONIVA07G11670, ONIVA11G12060, ONIVA08G02870, ONIVA02G23070, ONIVA11G10040, ONIVA05G13490, ONIVA01G42450, ONIVA06G20100, ONIVA01G05070, ONIVA01G09460, ONIVA06G10180, ONIVA06G11520, ONIVA09G18470,
ONIVA07G23970, ONIVA02G41180, ONIVA02G25670, ONIVA10G15910, ONIVA05G12970, ONIVA08G10150, ONIVA09G16950, ONIVA01G14740, ONIVA01G08240, ONIVA04G08360, ONIVA01G28410, ONIVA04G10050, ONIVA11G10800, ONIVA03G03120, ONIVA11G13210, ONIVA02G35710, ONIVA04G12840, ONIVA01G09400, ONIVA06G02070, ONIVA09G12170, ONIVA10G01680, ONIVA01G13750, ONIVA03G05740, ONIVA01G42700, ONIVA01G46460,
ONIVA05G16140, ONIVA03G08070, ONIVA09G16830, ONIVA02G03100, ONIVA02G00300, ONIVA02G14770, ONIVA03G41420, ONIVA01G18850, ONIVA06G25050, ONIVA01G16540, ONIVA11G04950, ONIVA08G05590, ONIVA01G00840, ONIVA04G16270, ONIVA03G30360, ONIVA07G02340, ONIVA04G19560, ONIVA02G31930, ONIVA02G25320, ONIVA02G15230, ONIVA02G22880, ONIVA05G12710, ONIVA02G34300, ONIVA04G04670, ONIVA06G11530,
ONIVA03G18680, ONIVA03G23350, ONIVA06G20650, ONIVA12G16540, ONIVA01G47630, ONIVA10G22170, ONIVA05G02950, ONIVA02G14080, ONIVA06G16630, ONIVA02G03590, ONIVA03G16640, ONIVA07G08560, ONIVA05G19900, ONIVA06G07160, ONIVA06G18600, ONIVA07G20510, ONIVA01G39830, ONIVA04G06600, ONIVA10G02000, ONIVA03G35780, ONIVA11G19050, ONIVA06G06230, ONIVA08G12890, ONIVA11G18790, ONIVA05G22130,
ONIVA02G15880, EPlONIG00000001512, ONIVA06G06020, ONIVA06G07440, ONIVA10G09220, ONIVA03G12940, ONIVA03G20580, EPlONIG00000000895, ONIVA01G23140, ONIVA05G01850, ONIVA08G14460, ONIVA01G29420, ONIVA03G10400, ONIVA03G20250, ONIVA07G18310, ONIVA08G16220, ONIVA08G01570, ONIVA08G18510, ONIVA07G23030, ONIVA03G04680, ONIVA06G29440, ONIVA02G37360, ONIVA09G20730, ONIVA03G14860, ONIVA05G27440,
ONIVA02G18000, ONIVA06G12730, ONIVA05G17980, ONIVA01G06600, ONIVA07G02590, ONIVA10G05850, ONIVA06G14210, ONIVA06G30410, ONIVA01G12600, ONIVA01G33560, ONIVA05G23180, ONIVA09G12520, ONIVA10G05970, ONIVA06G18210, ONIVA11G06910, ONIVA03G36630, ONIVA09G05730, ONIVA09G13920, ONIVA05G21630, ONIVA09G12210, ONIVA02G34520, ONIVA02G20970, ONIVA09G20800, ONIVA01G18700, ONIVA10G07060,
ONIVA10G12520, ONIVA11G13410, ONIVA08G04990, ONIVA05G10390, ONIVA01G36010, ONIVA09G12400, ONIVA01G49720, ONIVA01G08250, ONIVA09G10840, ONIVA11G13130, ONIVA02G18540, ONIVA02G29380, ONIVA08G08130, ONIVA01G51020, ONIVA10G21290, ONIVA03G29660, ONIVA02G23940, ONIVA02G28570, ONIVA01G42740, ONIVA01G11810, ONIVA03G39070, ONIVA12G04030, ONIVA02G22310, ONIVA10G19380, ONIVA01G42480,
ONIVA01G37140, ONIVA08G05280, ONIVA12G15760, ONIVA12G02550, ONIVA05G00330, ONIVA08G10210, ONIVA11G22750, ONIVA05G08750, ONIVA02G08490, ONIVA07G25360, ONIVA09G20820, ONIVA09G12350, ONIVA03G33830, ONIVA10G07250, ONIVA06G19580, ONIVA06G00080, ONIVA07G17280, ONIVA05G11290, ONIVA11G14510, ONIVA04G13240, ONIVA01G26600, ONIVA01G25330, ONIVA04G04370, ONIVA01G33210, ONIVA03G23370,
ONIVA07G21900, ONIVA07G09710, ONIVA12G18970, ONIVA04G22730, ONIVA07G11940, ONIVA03G26120, ONIVA01G44410, ONIVA02G15550, ONIVA08G07560, ONIVA01G38120, ONIVA02G38450, ONIVA03G36340, EPlONIG00000001442, ONIVA07G23370, ONIVA07G18240, ONIVA05G22360, ONIVA06G30130, ONIVA01G31380, ONIVA04G08920, ONIVA11G14380, ONIVA03G26180, ONIVA06G31000, ONIVA11G20050, ONIVA09G07560, ONIVA11G21760,
ONIVA08G01140, ONIVA06G10030, ONIVA01G12560, ONIVA05G22700, ONIVA08G15730, ONIVA08G14910, ONIVA02G03470, ONIVA11G12630, ONIVA12G06650, ONIVA11G01410, ONIVA10G02880, ONIVA02G32240, ONIVA11G10590, ONIVA12G13680, ONIVA07G21890, ONIVA01G10540, ONIVA08G16760, ONIVA11G23310, ONIVA04G27690, ONIVA01G16140, ONIVA03G09520, ONIVA04G02660, ONIVA12G15670, ONIVA07G12840, EPlONIG00000001321,
ONIVA08G00590, ONIVA11G04360, ONIVA07G22810, ONIVA10G08540, ONIVA01G00470, ONIVA10G03080, ONIVA09G13290, ONIVA12G06880, ONIVA02G02180, ONIVA07G16090, ONIVA10G01920, ONIVA07G01830, ONIVA08G08810, ONIVA01G40730, ONIVA03G00860, ONIVA03G07010, ONIVA12G16360, ONIVA07G26920, ONIVA01G22170, ONIVA01G04520, ONIVA01G08310, ONIVA09G12440, ONIVA06G11710, ONIVA04G14600, ONIVA08G00490,
ONIVA01G34920, ONIVA01G05310, ONIVA10G01810, ONIVA09G09550, ONIVA01G39130, ONIVA06G04850, ONIVA05G08040, ONIVA08G13700, ONIVA06G25940, ONIVA03G18620, ONIVA03G00570, ONIVA03G43270, ONIVA05G26120, ONIVA12G12120, ONIVA04G16510, ONIVA05G07290, ONIVA10G15390, ONIVA12G16720, ONIVA05G26500, ONIVA05G06390, ONIVA03G05320, ONIVA01G23070, ONIVA09G18270, ONIVA02G09480, ONIVA03G43660,
EPlONIG00000001134, ONIVA09G14080, ONIVA02G35160, ONIVA01G13630, ONIVA06G03310, ONIVA07G15740, ONIVA04G16740, ONIVA02G26040, ONIVA08G15540, ONIVA05G05720, ONIVA08G19740, ONIVA09G07000, ONIVA07G02690, ONIVA01G05680, ONIVA02G18150, ONIVA04G26390, ONIVA05G10860, ONIVA01G15120, ONIVA03G33570, ONIVA08G08560, ONIVA03G20360, ONIVA01G45080, ONIVA01G29170, ONIVA02G22490, ONIVA01G05760,
ONIVA04G04160, ONIVA11G00090, ONIVA08G15600, ONIVA05G30060, ONIVA09G17870, ONIVA03G00480, ONIVA02G20660, ONIVA07G17560, ONIVA02G30440, ONIVA06G31520, EPlONIG00000001757, ONIVA08G00480, ONIVA04G24340, ONIVA03G44000, ONIVA08G16630, ONIVA02G13780, ONIVA06G01300, ONIVA02G24340, EPlONIG00000000171, ONIVA05G11130, ONIVA04G20590, ONIVA07G13440, ONIVA06G16670, ONIVA01G16830, EPlONIG00000000234,
ONIVA02G18140, ONIVA05G23930, ONIVA06G18470, ONIVA07G14730, ONIVA01G44670, ONIVA05G00920, ONIVA02G36720, ONIVA02G41280, ONIVA01G50290, ONIVA04G12140, ONIVA01G42160, ONIVA03G28750, ONIVA01G03560, ONIVA12G01080, ONIVA08G18170, ONIVA01G50450, ONIVA06G30940, ONIVA04G11720, ONIVA02G36220, ONIVA07G07730, ONIVA12G16840, ONIVA01G07650, ONIVA11G13710, ONIVA01G03600, ONIVA10G11000,
ONIVA06G26430, ONIVA08G17500, ONIVA11G16750, ONIVA07G21760, ONIVA03G20120, ONIVA02G06580, ONIVA01G03710, ONIVA01G19410, ONIVA08G17430, EPlONIG00000000609, ONIVA02G31340, ONIVA11G14540, ONIVA08G24960, ONIVA08G10090, ONIVA06G29370, ONIVA02G27620, ONIVA02G41120, EPlONIG00000001383, ONIVA05G17750, ONIVA06G24870, ONIVA06G23440, ONIVA06G21270, ONIVA09G11780, ONIVA02G08370, ONIVA06G13570,
ONIVA03G11590, ONIVA05G02990, ONIVA11G04040, EPlONIG00000000288, ONIVA02G21020, ONIVA08G21650, ONIVA04G21720, ONIVA06G18970, ONIVA02G05270, ONIVA08G07760, ONIVA06G15110, EPlONIG00000000033, ONIVA01G17310, ONIVA09G00480, ONIVA07G10480, ONIVA02G08790, ONIVA02G11110, ONIVA05G29000, ONIVA09G11740, ONIVA11G08760, ONIVA03G07890, ONIVA06G02250, ONIVA06G09200, ONIVA04G29410, ONIVA03G31620,
ONIVA07G13690, ONIVA02G20990, ONIVA08G09200, ONIVA05G09080, ONIVA06G16780, ONIVA06G30770, ONIVA08G24170, ONIVA01G06890, ONIVA11G06490, ONIVA04G07190, ONIVA11G03860, ONIVA08G15780, ONIVA08G21970, ONIVA05G11280, ONIVA09G12710, ONIVA03G20870, ONIVA05G29030, ONIVA03G26980, ONIVA10G19390, ONIVA07G01820, ONIVA06G24320, ONIVA07G27210, ONIVA06G18540, ONIVA08G22230, ONIVA07G11610,
ONIVA11G15680, ONIVA08G04650, ONIVA07G05020, ONIVA05G23620, ONIVA03G03110, ONIVA02G04420, ONIVA08G07090, ONIVA02G39300, ONIVA09G01240, ONIVA09G06610, ONIVA01G38660, ONIVA06G09630, ONIVA01G48310, ONIVA11G00410, ONIVA03G43000, ONIVA11G04400, ONIVA02G24700, ONIVA08G20870, ONIVA09G15170, ONIVA03G40120, ONIVA08G05210, ONIVA09G16840, ONIVA02G00250, ONIVA09G20910, ONIVA06G14730,
ONIVA09G00600, ONIVA11G15290, ONIVA11G11300, ONIVA09G20230, ONIVA03G15260, ONIVA01G24480, ONIVA08G25560, ONIVA09G03270, ONIVA03G35080, ONIVA09G04300, ONIVA11G20310, ONIVA02G32290, ONIVA01G46270, ONIVA10G03610, ONIVA03G36920, ONIVA10G17970, ONIVA08G07040, ONIVA02G38360, ONIVA01G44730, ONIVA09G01850, ONIVA04G20890, ONIVA03G41710, ONIVA01G19600, ONIVA03G24570, ONIVA03G11730,
ONIVA02G38680, ONIVA06G11690, ONIVA08G19180, ONIVA12G16710, ONIVA10G18090, ONIVA11G01620, ONIVA04G05140, ONIVA03G34360, ONIVA03G26280, ONIVA05G00650, ONIVA05G16600, ONIVA08G06480, ONIVA02G12350, ONIVA10G14830, ONIVA01G47740, ONIVA02G19710, ONIVA04G21570, ONIVA05G06560, ONIVA03G04760, ONIVA01G06720, ONIVA03G04320, ONIVA02G27680, ONIVA08G06230, ONIVA02G31490, ONIVA12G01360,
ONIVA06G08110, ONIVA04G23750, ONIVA01G07830, ONIVA07G07080, ONIVA04G06400, ONIVA02G36200, ONIVA01G50120, ONIVA04G24000, ONIVA01G33940, ONIVA03G18910, ONIVA08G03180, ONIVA01G13020, ONIVA02G35600, ONIVA01G46250, ONIVA03G41470, ONIVA02G04400, ONIVA06G02410, ONIVA06G19020, ONIVA03G16740, ONIVA06G10450, ONIVA08G23490, ONIVA02G24460, ONIVA05G05030, ONIVA04G16680, ONIVA06G20950,
ONIVA05G25920, ONIVA07G19030, ONIVA05G16130, ONIVA04G14660, ONIVA11G21550, ONIVA01G03550, ONIVA04G12980, ONIVA02G08620, ONIVA07G18420, ONIVA02G03580, ONIVA01G39770, ONIVA05G11030, ONIVA02G40370, ONIVA04G23120, ONIVA01G51750, ONIVA04G10510, ONIVA12G16440, ONIVA01G11360, ONIVA12G08660, ONIVA02G20700, ONIVA02G39250, ONIVA09G14850, ONIVA01G01430, ONIVA01G44560, ONIVA10G19310,
ONIVA03G43760, ONIVA05G19580, ONIVA03G33360, ONIVA01G52070, ONIVA03G41210, ONIVA01G14430, ONIVA10G12930, ONIVA05G05900, ONIVA09G18090, ONIVA11G15120, ONIVA08G07160, ONIVA01G28980, ONIVA03G24390, ONIVA04G24980, ONIVA08G11530, ONIVA05G21300, ONIVA06G09040, ONIVA01G25550, ONIVA09G17590, ONIVA04G10630, ONIVA01G20830, ONIVA12G12960, ONIVA10G06610, EPlONIG00000001163, ONIVA11G09230,
ONIVA06G16510, ONIVA03G38000, ONIVA09G09490, ONIVA04G27950, ONIVA06G19220, ONIVA05G05230, ONIVA02G32050, ONIVA06G23050, EPlONIG00000001072, ONIVA01G19530, ONIVA11G00840, ONIVA09G07980, ONIVA11G07120, ONIVA02G31520, ONIVA03G15250, ONIVA04G08120, ONIVA12G11470, ONIVA02G06140, ONIVA05G04240, ONIVA05G20360, ONIVA05G16690, ONIVA03G06770, ONIVA06G31450, ONIVA11G09640, ONIVA06G07130,
ONIVA06G00780, ONIVA08G15370, ONIVA02G40240, ONIVA02G01670, ONIVA04G26400, ONIVA06G01970, ONIVA01G26880, ONIVA04G02340, ONIVA04G27220, ONIVA01G05120, ONIVA09G20160, ONIVA02G04670, ONIVA02G39790, EPlONIG00000001151, ONIVA01G32550, ONIVA02G22010, ONIVA07G19880, ONIVA10G10680, ONIVA06G12250, ONIVA07G02360, ONIVA01G41400, ONIVA02G27230, ONIVA08G00520, ONIVA01G04740, ONIVA10G03760,
ONIVA01G29840, ONIVA08G12040, ONIVA04G03450, ONIVA12G00350, ONIVA01G19670, ONIVA06G29760, ONIVA08G00900, ONIVA03G27530, ONIVA10G06290, ONIVA08G21060, ONIVA02G12860, ONIVA08G19120, ONIVA10G11010, ONIVA10G13100, ONIVA03G33890, ONIVA03G28740, ONIVA07G10080, ONIVA09G13860, ONIVA01G17920, ONIVA12G02200, ONIVA01G26980, ONIVA02G09490, ONIVA01G00140, EPlONIG00000001297, ONIVA04G07740,
ONIVA01G36110, ONIVA01G12060, ONIVA02G17160, ONIVA01G42710, EPlONIG00000001369, ONIVA02G37470, ONIVA09G15660, ONIVA01G00600, ONIVA11G11700, ONIVA06G28950, ONIVA10G22180, ONIVA09G10400, ONIVA06G23790, ONIVA11G00710, ONIVA01G18950, ONIVA08G11860, ONIVA08G19220, ONIVA11G01730, ONIVA01G30780, ONIVA03G10100, ONIVA02G22730, ONIVA03G13880, ONIVA03G13840, ONIVA05G13310, ONIVA06G02170,
ONIVA08G01560, ONIVA03G07020, ONIVA09G05450, ONIVA05G22880, ONIVA12G11000, ONIVA04G14920, ONIVA02G01270, ONIVA05G00980, ONIVA01G00560, ONIVA04G02840, ONIVA07G10680, ONIVA07G06380, ONIVA11G19750, ONIVA03G15320, ONIVA03G24070, ONIVA01G44780, ONIVA09G10540, ONIVA08G12570, ONIVA07G11570, ONIVA12G14900, ONIVA10G14210, ONIVA03G18660, ONIVA07G08030, ONIVA11G05990, ONIVA12G09020,
ONIVA02G02770, ONIVA05G12290, ONIVA06G20110, ONIVA06G12970, ONIVA04G26010, ONIVA05G23860, ONIVA03G36650, ONIVA01G15200, ONIVA02G02070, ONIVA01G42090, ONIVA02G40980, ONIVA07G02940, ONIVA11G14330, ONIVA06G22540, ONIVA12G18950, ONIVA08G14860, ONIVA07G22250, ONIVA01G01880, ONIVA09G12860, ONIVA03G00640, ONIVA11G12660, ONIVA01G27970, ONIVA12G00150, ONIVA08G08040, ONIVA12G15810,
ONIVA08G03670, ONIVA02G00180, ONIVA01G47930, ONIVA07G06140, ONIVA06G16900, ONIVA09G03130, ONIVA11G11060, ONIVA01G33740, ONIVA01G10500, ONIVA08G13740, ONIVA03G01250, ONIVA04G23450, ONIVA09G08000, ONIVA05G01560, ONIVA03G19330, ONIVA08G09380, ONIVA04G20820, ONIVA03G04160, ONIVA12G07650, ONIVA08G17520, ONIVA05G26830, ONIVA02G08650, ONIVA07G09120, ONIVA04G18210, ONIVA05G27600,
ONIVA02G26710, ONIVA06G10370, ONIVA04G00030, ONIVA02G12250, ONIVA06G04950, ONIVA02G41160, ONIVA11G22810, ONIVA12G00080, ONIVA09G07480, ONIVA12G05290, ONIVA01G47170, EPlONIG00000000918, ONIVA03G42760, ONIVA02G22960, ONIVA03G35820, ONIVA11G08540, ONIVA02G40190, ONIVA12G18890, ONIVA01G02280, ONIVA03G32850, ONIVA11G02650, ONIVA07G13160, ONIVA09G19350, ONIVA03G14200, ONIVA12G14130,
ONIVA11G00720, ONIVA08G02500, ONIVA01G41940, ONIVA07G10850, ONIVA05G16030, ONIVA02G00480, ONIVA08G05320, ONIVA05G04250, ONIVA02G05440, ONIVA01G06790, ONIVA05G07440, ONIVA08G06850, ONIVA02G39640, ONIVA01G25050, ONIVA11G09840, ONIVA01G20870, ONIVA11G08660, ONIVA02G31640, EPlONIG00000000761, ONIVA03G17480, ONIVA03G17980, ONIVA08G09080, ONIVA08G20540, ONIVA08G11430, ONIVA11G03710,
ONIVA02G09230, ONIVA06G22550, ONIVA04G15570, ONIVA04G13390, ONIVA01G15230, ONIVA12G01870, ONIVA09G01810, ONIVA02G00970, ONIVA03G13970, ONIVA03G05420, ONIVA08G01930, ONIVA05G21410, ONIVA05G28820, ONIVA04G03120, ONIVA06G21180, ONIVA04G01840, ONIVA11G22500, ONIVA05G29760, ONIVA11G10480, ONIVA02G07390, ONIVA05G05530, ONIVA02G05640, ONIVA02G16340, ONIVA04G09650, ONIVA03G12460,
ONIVA02G12120, ONIVA08G04310, ONIVA06G23860, ONIVA02G28010, ONIVA03G13590, ONIVA10G18150, ONIVA01G07660, ONIVA02G34900, ONIVA01G08410, ONIVA11G14120, ONIVA03G05190, ONIVA06G01380, ONIVA11G08280, ONIVA02G17110, ONIVA03G28350, ONIVA11G00010, ONIVA06G20470, ONIVA12G06810, ONIVA11G03850, ONIVA05G08210, ONIVA02G32340, ONIVA07G01550, ONIVA09G05480, ONIVA04G18870, ONIVA04G10340,
ONIVA01G46630, ONIVA05G19820, ONIVA04G09000, ONIVA11G11900, ONIVA06G01200, ONIVA04G29910, ONIVA05G27670, ONIVA07G09250, ONIVA02G35000, ONIVA05G02520, ONIVA05G14220, ONIVA06G19110, ONIVA09G03640, ONIVA08G10700, ONIVA03G39340, ONIVA08G22400, ONIVA10G15630, ONIVA07G09500, ONIVA03G13550, ONIVA03G36110, ONIVA01G49630, ONIVA01G12830, ONIVA07G23430, ONIVA08G00240, ONIVA06G22440,
ONIVA04G29000, ONIVA08G26880, ONIVA02G40450, ONIVA10G13220, ONIVA05G15630, ONIVA03G28960, ONIVA05G25610, ONIVA08G19260, ONIVA07G09510, ONIVA04G09110, ONIVA08G06100, ONIVA05G27960, ONIVA01G47150, ONIVA02G04070, ONIVA03G32610, ONIVA10G02510, ONIVA09G01410, ONIVA03G09400, ONIVA11G16800, ONIVA02G26550, ONIVA02G22860, ONIVA01G39340, ONIVA04G05370, ONIVA08G10270, ONIVA01G38800,
ONIVA12G06910, ONIVA06G19040, ONIVA08G08580, ONIVA05G14150, ONIVA03G15340, ONIVA12G11320, ONIVA12G01030, ONIVA05G10660, ONIVA07G21240, ONIVA03G33390, ONIVA08G09680, ONIVA07G27100, ONIVA11G15580, ONIVA06G03370, ONIVA01G17180, ONIVA04G26950, EPlONIG00000001812, ONIVA04G12780, ONIVA01G47180, ONIVA07G23590, ONIVA03G40810, ONIVA01G20650, ONIVA02G06640, ONIVA08G03140, ONIVA11G14340,
ONIVA03G12000, ONIVA05G26860, ONIVA08G06930, ONIVA11G14660, ONIVA09G02360, ONIVA06G07710, ONIVA04G17930, ONIVA01G14610, ONIVA10G21470, ONIVA10G15620, ONIVA10G22200, ONIVA04G14150, ONIVA01G22490, ONIVA10G09940, ONIVA05G20570, ONIVA02G10960, ONIVA08G08660, ONIVA03G38950, ONIVA01G37850, ONIVA04G29590, ONIVA08G00850, ONIVA09G19260, ONIVA09G16550, ONIVA03G25470, ONIVA09G10330,
ONIVA01G06320, ONIVA06G23720, ONIVA03G06090, ONIVA11G10390, ONIVA04G29450, ONIVA06G10220, ONIVA09G19850, ONIVA02G21830, ONIVA12G13340, ONIVA10G13420, ONIVA05G20320, ONIVA01G45830, ONIVA02G21010, ONIVA04G04250, ONIVA02G30680, ONIVA08G21960, ONIVA11G13480, ONIVA01G41130, ONIVA08G21480, ONIVA11G10470, ONIVA02G06550, ONIVA07G14480, ONIVA02G36170, ONIVA11G15990, ONIVA04G29950,
ONIVA02G01130, ONIVA02G32790, ONIVA06G21340, ONIVA07G14780, ONIVA01G40700, ONIVA06G02130, ONIVA05G23130, ONIVA04G00220, ONIVA10G16340, ONIVA08G16180, ONIVA07G04540, ONIVA03G06040, ONIVA04G05360, ONIVA04G21750, ONIVA07G20480, ONIVA04G14720, ONIVA01G23970, ONIVA06G11080, ONIVA03G30280, ONIVA02G09840, ONIVA07G19560, ONIVA02G26920, ONIVA08G24950, ONIVA02G33240, ONIVA06G22200,
ONIVA02G22000, ONIVA09G08670, ONIVA01G31750, ONIVA02G05910, ONIVA04G26760, ONIVA09G10710, ONIVA01G36220, ONIVA08G02920, ONIVA07G06920, ONIVA10G01690, ONIVA02G31660, ONIVA07G02610, ONIVA03G15120, ONIVA08G11460, EPlONIG00000001722, ONIVA10G07680, ONIVA09G16640, ONIVA05G20760, ONIVA10G17090, ONIVA06G10710, EPlONIG00000001849, ONIVA09G19210, ONIVA08G22770, ONIVA02G40460, ONIVA10G17980,
ONIVA06G10170, ONIVA10G21430, ONIVA01G12260, ONIVA06G21070, ONIVA01G23440, ONIVA07G12980, ONIVA07G03130, ONIVA02G23700, ONIVA08G05020, ONIVA04G11660, ONIVA12G06700, ONIVA01G21790, ONIVA10G08590, ONIVA05G20980, ONIVA06G29820, ONIVA09G19720, ONIVA02G15800, ONIVA03G24800, ONIVA07G07320, ONIVA02G29950, ONIVA06G13630, ONIVA03G20020, ONIVA03G01810, ONIVA12G05960, ONIVA02G34500,
ONIVA06G07870, ONIVA03G38920, ONIVA03G12890, ONIVA12G03510, ONIVA10G05770, ONIVA03G38750, ONIVA01G02450, ONIVA09G16670, ONIVA02G14480, ONIVA05G00190, ONIVA03G27510, ONIVA05G12360, ONIVA06G07330, ONIVA09G20670, ONIVA03G18850, ONIVA05G01150, ONIVA10G01270, ONIVA05G29820, ONIVA10G07120, ONIVA01G07060, ONIVA06G19210, ONIVA06G15500, ONIVA03G01170, ONIVA02G00680, ONIVA10G20910,
ONIVA05G05410, ONIVA10G09010, ONIVA04G01350, ONIVA08G20340, ONIVA07G06340, ONIVA02G22350, ONIVA09G07260, ONIVA10G04370, ONIVA02G30910, ONIVA01G14030, ONIVA01G41620, ONIVA01G41610, ONIVA12G10550, ONIVA02G40220, ONIVA10G14480, ONIVA07G20500, ONIVA03G13870, ONIVA05G13240, ONIVA04G12940, ONIVA09G00740, ONIVA11G12010, ONIVA08G13940, ONIVA03G15930, ONIVA08G25020, ONIVA04G08570,
ONIVA01G04950, ONIVA02G28640, EPlONIG00000001518, ONIVA10G07980, ONIVA01G13190, ONIVA02G16140, ONIVA10G21130, ONIVA06G25990, ONIVA11G11010, ONIVA07G07050, ONIVA03G43670, ONIVA05G13880, ONIVA02G23870, ONIVA04G27650, ONIVA02G01640, ONIVA02G00160, ONIVA01G29490, ONIVA01G47420, ONIVA09G18240, ONIVA10G08390, ONIVA03G02820, ONIVA02G20320, ONIVA10G03920, ONIVA08G19350, ONIVA03G23260,
ONIVA01G24110, ONIVA02G29390, ONIVA06G20270, ONIVA03G24490, ONIVA04G04170, ONIVA03G35500, ONIVA04G07750, ONIVA01G09050, ONIVA01G31880, ONIVA04G05130, ONIVA02G34320, ONIVA02G06090, ONIVA01G02300, ONIVA01G49650, ONIVA04G11140, ONIVA07G11790, ONIVA01G13130, ONIVA11G00940, ONIVA02G08110, ONIVA07G18050, ONIVA03G09540, ONIVA06G28580, ONIVA02G41210, ONIVA02G40840, ONIVA01G23870,
ONIVA02G21530, ONIVA02G36280, ONIVA01G38070, ONIVA08G02020, ONIVA02G07040, ONIVA01G27070, ONIVA03G12790, ONIVA11G17890, ONIVA07G13680, ONIVA11G15140, ONIVA12G11770, ONIVA08G07420, ONIVA05G10190, ONIVA04G20570, ONIVA09G11150, ONIVA03G14890, ONIVA02G38380, ONIVA07G14170, ONIVA08G03390, ONIVA12G08650, ONIVA09G00580, ONIVA01G30670, ONIVA11G21270, ONIVA11G22510, ONIVA04G00840,
ONIVA05G27000, ONIVA01G34290, ONIVA03G43650, ONIVA10G14790, ONIVA05G29200, ONIVA07G24120, ONIVA03G12750, ONIVA04G06930, ONIVA10G17950, ONIVA11G21480, ONIVA08G24970, ONIVA03G36230, ONIVA03G31820, ONIVA08G23800, ONIVA02G32810, ONIVA10G05490, ONIVA09G10230, ONIVA02G17430, ONIVA10G09030, ONIVA03G05450, ONIVA03G07990, ONIVA02G00520, ONIVA01G11660, ONIVA03G10680, ONIVA03G05870,
ONIVA04G29430, ONIVA09G04830, ONIVA06G17040, ONIVA01G42120, ONIVA07G18660, ONIVA03G28520, ONIVA12G09090, ONIVA01G16930, ONIVA03G37920, ONIVA03G17050, ONIVA01G42330, ONIVA04G12260, ONIVA05G19360, ONIVA02G26950, ONIVA08G26670, ONIVA01G08440, ONIVA10G07090, ONIVA01G19160, ONIVA08G02410, ONIVA02G17870, ONIVA05G18460, ONIVA06G21210, ONIVA08G08060, ONIVA03G14650, ONIVA05G23440,
ONIVA08G20230, ONIVA09G05190, ONIVA01G20980, ONIVA12G02600, ONIVA12G04190, ONIVA03G12620, ONIVA08G08790, ONIVA02G39120, ONIVA09G16080, ONIVA07G13710, ONIVA08G12500, ONIVA03G09160, ONIVA12G03200, ONIVA06G28140, ONIVA12G18400, ONIVA01G21050, ONIVA10G03940, ONIVA03G20550, ONIVA04G24240, ONIVA08G22060, ONIVA06G19960, ONIVA08G09720, ONIVA07G07420, ONIVA01G27680, ONIVA07G25010,
ONIVA04G11670, ONIVA02G39400, ONIVA08G26450, ONIVA02G08670, ONIVA07G11300, ONIVA04G03690, ONIVA10G10840, ONIVA02G07060, ONIVA01G17250, ONIVA08G22760, ONIVA12G03110, ONIVA01G39180, EPlONIG00000000413, ONIVA08G01040, ONIVA03G36550, ONIVA12G13820, ONIVA05G19540, ONIVA10G03290, ONIVA03G05080, ONIVA06G00980, ONIVA05G25890, ONIVA01G48370, ONIVA02G08300, ONIVA12G18350, ONIVA02G37850,
ONIVA04G08340, ONIVA02G27800, ONIVA06G12020, ONIVA06G04970, ONIVA04G23740, ONIVA06G25890, ONIVA12G06470, ONIVA03G38350, ONIVA02G24760, ONIVA07G24320, ONIVA06G24800, ONIVA10G14970, ONIVA11G09460, ONIVA07G26950, ONIVA04G20480, ONIVA01G19430, ONIVA11G01940, ONIVA06G26170, ONIVA10G09240, ONIVA07G11750, ONIVA02G33190
